Biosynthesis of various plant secondary metabolites - Mycolicibacterium rufum
KEGG pathway mrf00999
Organism: Mycolicibacterium rufum (Prokaryotes > Bacteria > Actinomycetota > Mycolicibacterium)
The steps and any description are KEGG's general ones. This genome's genes are matched to them by orthology.
Class: Metabolism > Biosynthesis of other secondary metabolites

[Reactions]
L-Methionine => S-Adenosyl-L-methionine. Orthophosphate + Diphosphate + S-Adenosyl-L-methionine <=> ATP + L-Methionine + H2O (R00177, EC 2.5.1.6). Catalysed by S-adenosylmethionine synthetase: metK (MJO55_12095).
cis-beta-D-Glucosyl-2-hydroxycinnamate => cis-2-Hydroxycinnamate. cis-beta-D-Glucosyl-2-hydroxycinnamate + H2O <=> cis-2-Hydroxycinnamate + D-Glucose (R04998, EC 3.2.1.21). Catalysed by beta-glucosidase: MJO55_01460.
